Xylose degradation

Organism: Cyanidioschyzon merolae
Source: Plant Reactome R-CME-1119451

Inferred computationally, by protein orthology, from the curated rice pathway; names of forms and residue numbers follow that pathway's proteins.

Parent pathway: Carbohydrate metabolism

Steps:

Step 1: Xylulokinase
ATP + D-xylulose => ADP + D-xylulose 5-phosphate + H+
Compartment: cytosol
Catalysed by: CYME_CMB053C, D-xylulokinase activity (EC 2.7.1.17)

Members (1): CYME_CMB053C